# Base excision repair - Kluyveromyces marxianus
KEGG pathway kmx03410
Organism: Kluyveromyces marxianus (Eukaryotes > Fungi > Ascomycetes > Saccharomycetes)
Genes are placed on KEGG's reference pathway by orthology. The organism may not use every step.
Class: Genetic Information Processing > Replication and repair

## Genes
* POL2 (KLMA_10117): DNA polymerase epsilon catalytic subunit A [K02324; EC 2.7.7.7]
* RFC4 (KLMA_10167): replication factor C subunit 4 [K10755]
* KLMA_10716: DNA polymerase delta subunit 3 [K03504]
* MAG1 (KLMA_20032): DNA-3-methyladenine glycosylase [K01247; EC 3.2.2.21]
* TDP1 (KLMA_20277): tyrosyl-DNA phosphodiesterase 1 [K10862; EC 3.1.4.-]
* NTG2 (KLMA_20363): DNA base excision repair N-glycosylase 2 [K10773; EC 3.2.2.-, 4.2.99.18]
* DPB2 (KLMA_20503): DNA polymerase epsilon subunit B [K02325; EC 2.7.7.7]
* POL3 (KLMA_20646): DNA polymerase delta catalytic subunit [K02327; EC 2.7.7.7]
* KLMA_20802: replication factor C subunit 1 [K10754]
* RFC2 (KLMA_30044): replication factor C subunit 2 [K10755]
* POL31 (KLMA_30195): DNA polymerase delta small subunit [K02328]
* HNT3 (KLMA_30465): aprataxin-like protein [K10863; EC 3.6.1.70, 3.6.1.71, 3.6.1.72]
* APN1 (KLMA_30564): DNA-(apurinic or apyrimidinic site) lyase 1 [K10771; EC 3.1.11.2]
* FEN1 (KLMA_30565): structure-specific endonuclease RAD27 [K04799; EC 3.1.-.-]
* DPB4 (KLMA_40151): DNA polymerase epsilon subunit D [K02326; EC 2.7.7.7]
* UNG1 (KLMA_40589): uracil-DNA glycosylase [K03648; EC 3.2.2.27]
* DPB3 (KLMA_50078): DNA polymerase epsilon subunit C [K03506; EC 2.7.7.7]
* MIP1 (KLMA_50110): DNA polymerase gamma [K02332; EC 2.7.7.7]
* OGG1 (KLMA_50174): N-glycosylase/DNA lyase [K03660; EC 3.2.2.-, 4.2.99.18]
* CDC9 (KLMA_50322): DNA ligase 1 [K10747; EC 6.5.1.1, 6.5.1.6, 6.5.1.7]
* POL30 (KLMA_70334): proliferating cell nuclear antigen [K04802]
* RFC5 (KLMA_70341): replication factor C subunit 5 [K10756]
* RFC3 (KLMA_70397): replication factor C subunit 3 [K10756]
